Cell cycle organisation > DNA replication > telomere replication > telomere integrity maintenance complex > component TEN1
Eragrostis curvula, MapMan bin assignment (PLAZA 5.0)

Identifier: 13.2.5.2.2
Parent bin: Cell cycle organisation > DNA replication > telomere replication > telomere integrity maintenance complex

Genes assigned to this bin (2):
- EJB05_14955
- EJB05_43271
